Organism: Amycolatopsis echigonensis. Proteins placed by automatic annotation (unreviewed entries).

Sub-pathway: S-adenosylmethioninamine from S-adenosyl-L-methionine
Step 1 of 1: adenosylmethionine decarboxylase (EC 4.1.1.50). Genes: speH (ATK30_2195, A0A2N3WC07)
  S-adenosyl-L-methionine + H(+) = S-adenosyl 3-(methylsulfanyl)propylamine + CO2 [RHEA:15981]

Pathway: S-adenosylmethioninamine biosynthesis (amine and polyamine biosynthesis) in Amycolatopsis echigonensis.
